L-proline biosynthesis in Pedobacter chinensis

Class: Amino-acid biosynthesis. Proteins placed by automatic annotation (unreviewed entries).

Sub-pathway: L-glutamate 5-semialdehyde from L-glutamate
Step 1 of 2: glutamate 5-kinase (EC 2.7.2.11). Genes: proB (DU508_05955, A0A369PW62)
  L-glutamate + ATP = L-glutamyl 5-phosphate + ADP [RHEA:14877]
Step 2 of 2: glutamate-5-semialdehyde dehydrogenase (EC 1.2.1.41). Genes: proA (DU508_05950, A0A369PVW6)
  L-glutamate 5-semialdehyde + phosphate + NADP(+) = L-glutamyl 5-phosphate + NADPH + H(+) [RHEA:19541]

Sub-pathway: L-proline from L-glutamate 5-semialdehyde
Step 1 of 1: pyrroline-5-carboxylate reductase (EC 1.5.1.2). Genes: proC (DU508_20075, A0A369PXH9)
  L-proline + NAD(+) = (S)-1-pyrroline-5-carboxylate + NADH + 2 H(+) [RHEA:14105]
  L-proline + NADP(+) = (S)-1-pyrroline-5-carboxylate + NADPH + 2 H(+) [RHEA:14109]
